MapMan bin: Cell cycle organisation > cytokinesis > phragmoplast microtubule organization > microtubule-associated protein (MAP65-2)
Species: Actinidia chinensis
Database: MapMan bin assignment (PLAZA 5.0)
Identifier: 13.4.3.6
Parent bin: Cell cycle organisation > cytokinesis > phragmoplast microtubule organization

Genes assigned to this bin (1):
- Actinidia05061
